A KEGG organism pathway
Organism: Mus pahari (shrew mouse) (Eukaryotes > Animals > Mammals > Rodents)
The steps and any description are KEGG's general ones. This genome's genes are matched to them by orthology.

## Genes
- Rbx1 (110334961): E3 ubiquitin-protein ligase RBX1 [K03868; EC 2.3.2.32]
- Cul4b (110313493): cullin-4B [K10609]
- Cul4a (110336313): cullin-4A [K10609]
- Ddb1 (110332039): DNA damage-binding protein 1 [K10610]
- Ddb2 (110319597): DNA damage-binding protein 2 isoform X1 [K10140]
- Xpc (110315991): DNA repair protein complementing XP-C cells [K10838]
- Rad23b (110323140): UV excision repair protein RAD23 homolog [K10839]
- Rad23a (110337519): UV excision repair protein RAD23 homolog [K10839]
- Cetn2 (110313669): centrin-2 [K10840]
- Ercc8 (110329012): DNA excision repair protein ERCC-8 [K10570]
- Ercc6 (110325620): DNA excision repair protein ERCC-6 [K10841]
- Cdk7 (110328829): cyclin-dependent kinase 7 isoform X1 [K02202; EC 2.7.11.22, 2.7.11.23]
- Mnat1 (110324051): CDK-activating kinase assembly factor MAT1 [K10842]
- Ccnh (110328945): cyclin-H isoform X1 [K06634]
- Ercc3 (110332872): TFIIH basal transcription factor complex helicase XPB subunit [K10843; EC 5.6.2.4]
- Ercc2 (110336347): TFIIH basal transcription factor complex helicase XPD subunit [K10844; EC 5.6.2.3]
- Gtf2h5 (110338311): general transcription factor IIH subunit 5 [K10845]
- Gtf2h1 (110318153): general transcription factor IIH subunit 1 isoform X1 [K03141]
- Gtf2h2 (110328940): general transcription factor IIH subunit 2 [K03142]
- Gtf2h3 (110312951): general transcription factor IIH subunit 3 [K03143]
- Gtf2h4 (110335539): general transcription factor IIH subunit 4 [K03144]
- Ercc5 (110321478): DNA repair protein complementing XP-G cells [K10846]
- Xpa (110322911): DNA repair protein complementing XP-A cells [K10847]
- Rpa1 (110332667): replication protein [K07466]
- Rpa2 (110323433): replication protein [K10739]
- Rpa3 (110317201): replication protein [K10740]
- Ercc4 (110329994): DNA repair endonuclease XPF [K10848; EC 3.1.-.-]
- Ercc1 (110336639): DNA excision repair protein ERCC-1 isoform X1 [K10849]
- Pold1 (110317921): DNA polymerase delta catalytic subunit [K02327; EC 2.7.7.7]
- Pold2 (110330970): DNA polymerase delta subunit 2 [K02328]
- Pold3 (110326528): DNA polymerase delta subunit 3 [K03504]
- Pold4 (110324536): DNA polymerase delta subunit 4 [K03505]
- Pole (110339101): DNA polymerase epsilon catalytic subunit [K02324; EC 2.7.7.7]
- Pole2 (110324262): DNA polymerase epsilon subunit 2 isoform X1 [K02325; EC 2.7.7.7]
- Pole3 (110323429): DNA polymerase epsilon subunit 3 [K02326; EC 2.7.7.7]
- Pole4 (110316468): DNA polymerase epsilon subunit 4 isoform X1 [K03506; EC 2.7.7.7]
- Pcna (110318283): proliferating cell nuclear antigen isoform X1 [K04802]
- Rfc1 (110330390): replication factor [K10754]

The pathway described above: Nucleotide excision repair - Mus pahari (shrew mouse)
KEGG pathway mpah03420
Class: Genetic Information Processing > Replication and repair
